L-methionine biosynthesis via salvage pathway in Candidatus Scalindua japonica

Class: Amino-acid biosynthesis. Proteins placed by automatic annotation (unreviewed entries).

Sub-pathway: S-methyl-5-thio-alpha-D-ribose 1-phosphate from S-methyl-5'-thioadenosine (phosphorylase route)
Step 1 of 1: S-methyl-5'-thioadenosine phosphorylase (EC 2.4.2.28). Genes: mtnP (SCALIN_C45_0018, A0A286U421)
  S-methyl-5'-thioadenosine + phosphate = 5-(methylsulfanyl)-alpha-D-ribose 1-phosphate + adenine [RHEA:11852]

Sub-pathway: L-methionine from S-methyl-5-thio-alpha-D-ribose 1-phosphate
Step 1 of 6: S-methyl-5-thioribose-1-phosphate isomerase (EC 5.3.1.23). Genes: mtnA (SCALIN_C04_0093, A0A286TUT0)
  5-(methylsulfanyl)-alpha-D-ribose 1-phosphate = 5-(methylsulfanyl)-D-ribulose 1-phosphate [RHEA:19989]

Not placed at a step:
Other members. Genes: SCALIN_C04_0095 (A0A286TUP0)
